Organism: Xenorhabdus ishibashii. Proteins placed by automatic annotation (unreviewed entries).

Sub-pathway: XMP from IMP
Step 1 of 1: IMP dehydrogenase (EC 1.1.1.205). Genes: guaB (Xish_00105, A0A2D0KC38)
  IMP + NAD(+) + H2O = XMP + NADH + H(+) [RHEA:11708]

Pathway: XMP biosynthesis via de novo pathway (purine metabolism) in Xenorhabdus ishibashii.
